Protein glycosylation in Jiangella alkaliphila

Class: Protein modification. Proteins placed by automatic annotation (unreviewed entries).

Other members. Genes: SAMN04488563_2103 (A0A1H2IXC7)
